# Cyanoamino acid metabolism - Xenorhabdus nematophila ATCC 19061
KEGG pathway xne00460
Organism: Xenorhabdus nematophila ATCC 19061 (Prokaryotes > Bacteria > Enterobacteria > Xenorhabdus)
Projected from a reference pathway through KEGG orthologs, so not all of it need apply to this organism.
Class: Metabolism > Metabolism of other amino acids

[Reactions]
  alpha-Aminopropiononitrile => Alanine. alpha-Aminopropiononitrile + 2 H2O <=> Alanine + Ammonia (R03542, EC 3.5.5.1). Catalysed by nitrilase: XNC1_2121.
  gamma-Amino-gamma-cyanobutanoate => Glutamate. gamma-Amino-gamma-cyanobutanoate + 2 H2O <=> Glutamate + Ammonia (R01887, EC 3.5.5.1). Catalysed by nitrilase: XNC1_2121.
  L-Aspartate => L-Asparagine. ATP + L-Aspartate + Ammonia <=> AMP + Diphosphate + L-Asparagine (R00483, EC 6.3.1.1). Catalysed by aspartate--ammonia ligase: asnA (XNC1_0037).
  L-Asparagine => L-Aspartate. L-Asparagine + H2O <=> L-Aspartate + Ammonia (R00485, EC 3.5.1.1). Catalysed by L-asparaginase: ansB (XNC1_1560), ansA (XNC1_2500).
  3-Cyano-L-alanine => gamma-Glutamyl-beta-cyanoalanine. 3-Cyano-L-alanine + L-Glutamate <=> gamma-Glutamyl-beta-cyanoalanine + H2O (R03970, EC 2.3.2.2). Catalysed by gamma-glutamyltranspeptidase / glutathione hydrolase: ggt (XNC1_0753).
  3-Aminopropiononitrile => gamma-Glutamyl-beta-aminopropiononitrile. 3-Aminopropiononitrile + L-Glutamate <=> gamma-Glutamyl-beta-aminopropiononitrile + H2O (R03971, EC 2.3.2.2). Catalysed by gamma-glutamyltranspeptidase / glutathione hydrolase: ggt.
  Glycine <=> L-Serine. 5,10-Methylenetetrahydrofolate + Glycine + H2O <=> Tetrahydrofolate + L-Serine (R00945, EC 2.1.2.1). Catalysed by glycine hydroxymethyltransferase: glyA (XNC1_3292), glyA (XNC1_4237).
